Arginine biosynthesis in Sulfurimicrobium lacus skT11

Genome GCF_011764585.1 (Betaproteobacteria); 11 of 12 orthologous groups present.

- ArgA, N-acetylglutamate synthase (COG1246; EC 2.3.1.1): SKTS_RS18210 (WP_173068503.1, 449 aa)
- ArgJ, Glutamate N-acetyltransferase (ornithine transacetylase) (COG1364; EC 2.3.1.1;EC 2.3.1.35): SKTS_RS02290 (WP_173059726.1, 409 aa)
- ArgB, N-acetylglutamate kinase (COG0548; EC 2.7.2.8): SKTS_RS01310 (WP_173059220.1, 296 aa), SKTS_RS18210 (WP_173068503.1, 449 aa)
- ArgC, N-acetyl-gamma-glutamylphosphate reductase (COG0002; EC 1.2.1.38): SKTS_RS01990 (WP_173059564.1, 342 aa)
- ArgD, Acetylornithine aminotransferase (COG4992; EC 2.6.1.11;EC 2.6.1.17): SKTS_RS04260 (WP_173060811.1, 394 aa), SKTS_RS15440 (WP_173067009.1, 390 aa)
- ArgE, Acetylornithine deacetylase (COG0624; EC 3.5.1.16): SKTS_RS10850 (WP_173064530.1, 376 aa)
- CarA, Carbamoylphosphate synthase small subunit (COG0505; EC 6.3.5.5): SKTS_RS16390 (WP_173067524.1, 376 aa)
- CarB, Carbamoylphosphate synthase large subunit (COG0458; EC 6.3.5.5): SKTS_RS16385 (WP_173067522.1, 1067 aa)
- ArgF, Ornithine carbamoyltransferase (COG0078; EC 2.1.3.3): SKTS_RS15435 (WP_173067006.1, 306 aa)
- ArgG, Argininosuccinate synthase (COG0137; EC 6.3.4.5): SKTS_RS15430 (WP_173067004.1, 405 aa)
- ArgH, Argininosuccinate lyase (COG0165; EC 4.3.2.1): SKTS_RS02695 (WP_173059951.1, 463 aa)
Not found in this genome: ArgD (COG0160)
